Organism: Xenorhabdus japonica. Proteins placed by automatic annotation (unreviewed entries).

Sub-pathway: L-threonine from L-aspartate
Step 1 of 5: aspartate kinase (EC 2.7.2.4). Genes: SAMN05421579_1538 (A0A1I5E435)
  L-aspartate + ATP = 4-phospho-L-aspartate + ADP [RHEA:23776]
Step 1 of 5: aspartate kinase (EC 2.7.2.4); homoserine dehydrogenase (EC 1.1.1.3). Genes: SAMN05421579_102106 (A0A1I4YM89), SAMN05421579_13723 (A0A1I5DAZ9)
  L-aspartate + ATP = 4-phospho-L-aspartate + ADP [RHEA:23776]
  L-homoserine + NAD(+) = L-aspartate 4-semialdehyde + NADH + H(+) [RHEA:15757]
  L-homoserine + NADP(+) = L-aspartate 4-semialdehyde + NADPH + H(+) [RHEA:15761]
Step 2 of 5: aspartate-semialdehyde dehydrogenase (EC 1.2.1.11). Genes: asd (SAMN05421579_11539, A0A1I5B2P2)
  L-aspartate 4-semialdehyde + phosphate + NADP(+) = 4-phospho-L-aspartate + NADPH + H(+) [RHEA:24284]
Step 4 of 5: homoserine kinase (EC 2.7.1.39). Genes: thrB (SAMN05421579_102107, A0A1I4YMW3)
  L-homoserine + ATP = O-phospho-L-homoserine + ADP + H(+) [RHEA:13985]
Step 5 of 5: threonine synthase (EC 4.2.3.1). Genes: SAMN05421579_102108 (A0A1I4YLL5)
  O-phospho-L-homoserine + H2O = L-threonine + phosphate [RHEA:10840]

Pathway: L-threonine biosynthesis (amino-acid biosynthesis) in Xenorhabdus japonica.
